Lyases: carbon-oxygen lyases (EC 4.2) in the metabolic network rhea_SYNY3 of Synechocystis sp. (strain ATCC 27184 / PCC 6803 / Kazusa)

- carbonic anhydrase: hydrogencarbonate + H(+) <=> CO2 + H2O [generic compartment 1]. Genes: ccaA. EC 4.2.1.1
- imidazoleglycerol-phosphate dehydratase: D-erythro-1-(imidazol-4-yl)glycerol 3-phosphate <=> 3-(imidazol-4-yl)-2-oxopropyl phosphate + H2O [generic compartment 1]. Genes: hisB. EC 4.2.1.19
- porphobilinogen synthase: H(+) + porphobilinogen + 2 H2O <=> 2 5-aminolevulinate [generic compartment 1]. Genes: hemB. EC 4.2.1.24
- 4a-hydroxytetrahydrobiopterin dehydratase: (4aS,6R)-4a-hydroxy-L-erythro-5,6,7,8-tetrahydrobiopterin <=> (6R)-L-erythro-6,7-dihydrobiopterin + H2O [generic compartment 1]. Genes: ssl2296. EC 4.2.1.96
- threonine synthase: O-phospho-L-homoserine + H2O <=> L-threonine + phosphate [generic compartment 1]. Genes: sll1172. EC 4.2.3.1
- 3-isopropylmalate dehydratase: (2S)-2-isopropylmalate <=> (2R,3S)-3-isopropylmalate [generic compartment 1]. Genes: leuC or leuD. EC 4.2.1.33
- ADP-dependent NAD(P)H-hydrate dehydratase: ADP + (6S)-NADHX <=> NADH + AMP + H(+) + phosphate [generic compartment 1]. Genes: nnr. EC 4.2.1.136
- ADP-dependent NAD(P)H-hydrate dehydratase: ADP + (6S)-NADPHX <=> AMP + NADPH + H(+) + phosphate [generic compartment 1]. Genes: nnr. EC 4.2.1.136
- cyanase: hydrogencarbonate + 3 H(+) + cyanate <=> 2 CO2 + NH4(+) [generic compartment 1]. Genes: cynS. EC 4.2.1.104
- 2-methylisocitrate dehydratase: (2S,3R)-3-hydroxybutane-1,2,3-tricarboxylate <=> 2-methyl-cis-aconitate + H2O [generic compartment 1]. Genes: acnB. EC 4.2.1.99
- 3-dehydroquinate synthase: 7-phospho-2-dehydro-3-deoxy-D-arabino-heptonate <=> 3-dehydroquinate + phosphate [generic compartment 1]. Genes: aroB. EC 4.2.3.4
- 3-dehydroquinate dehydratase: 3-dehydroshikimate + H2O <=> 3-dehydroquinate [generic compartment 1]. Genes: aroQ. EC 4.2.1.10
- 3-hydroxyacyl-[acyl-carrier-protein] dehydratase: a (2E)-enoyl-[ACP] + H2O <=> a (3R)-hydroxyacyl-[ACP] [generic compartment 1]. Genes: fabZ. EC 4.2.1.59
- aconitate hydratase: citrate <=> D-threo-isocitrate [generic compartment 1]. Genes: acnB. EC 4.2.1.3
- DNA-(apurinic or apyrimidinic site) lyase: a 5'-end 5'-phospho-2'-deoxyribonucleoside-DNA + a 3'-end 2'-deoxyribonucleotide-(2,3-dehydro-2,3-deoxyribose 5'-phosphate)-DNA <=> 2'-deoxyribonucleotide-(2'-deoxyribose 5'-phosphate)-2'-deoxyribonucleotide-DNA [generic compartment 1]. Genes: nth or fpg. EC 4.2.99.18
- tryptophan synthase: L-tryptophan + D-glyceraldehyde 3-phosphate + H2O <=> (1S,2R)-1-C-(indol-3-yl)glycerol 3-phosphate + L-serine [generic compartment 1]. Genes: slr0966 or slr0543. EC 4.2.1.20
- o-succinylbenzoate synthase: 2-succinylbenzoate + H2O <=> (1R,6R)-6-hydroxy-2-succinyl-cyclohexa-2,4-diene-1-carboxylate [generic compartment 1]. Genes: menC. EC 4.2.1.113
- N-acetylmuramic acid 6-phosphate etherase: N-acetyl-beta-D-muramate 6-phosphate + H2O <=> N-acetyl-beta-D-glucosamine 6-phosphate + (R)-lactate [generic compartment 1]. Genes: murQ. EC 4.2.1.126
- dihydroxy-acid dehydratase: (2R,3R)-2,3-dihydroxy-3-methylpentanoate <=> (S)-3-methyl-2-oxopentanoate + H2O [generic compartment 1]. Genes: ilvD. EC 4.2.1.9
- fumarate hydratase: (S)-malate <=> fumarate + H2O [generic compartment 1]. Genes: fumC. EC 4.2.1.2
- chorismate synthase: 5-O-(1-carboxyvinyl)-3-phosphoshikimate <=> chorismate + phosphate [generic compartment 1]. Genes: aroC. EC 4.2.3.5
- dihydroxy-acid dehydratase: 3-methyl-2-oxobutanoate + H2O <=> (2R)-2,3-dihydroxy-3-methylbutanoate [generic compartment 1]. Genes: ilvD. EC 4.2.1.9
- phosphopyruvate hydratase: (2R)-2-phosphoglycerate <=> phosphoenolpyruvate + H2O [generic compartment 1]. Genes: eno. EC 4.2.1.11
